One carbon pool by folate - Mycolicibacterium litorale
KEGG pathway mll00670
Organism: Mycolicibacterium litorale (Prokaryotes > Bacteria > Actinomycetota > Mycolicibacterium)
Genes are placed on KEGG's reference pathway by orthology. The organism may not use every step.
Only part of this genome's gene assignments is listed here.
Class: Metabolism > Metabolism of cofactors and vitamins

Reactions
  Tetrahydrofolate <=> 5,10-Methylenetetrahydrofolate. 5,10-Methylenetetrahydrofolate + Glycine + H2O <=> Tetrahydrofolate + L-Serine (R00945, EC 2.1.2.1). Catalysed by glycine hydroxymethyltransferase: B1R94_06315.
  Tetrahydrofolate <=> 5,10-Methylenetetrahydrofolate. [Protein]-S8-aminomethyldihydrolipoyllysine + Tetrahydrofolate <=> Dihydrolipoylprotein + 5,10-Methylenetetrahydrofolate + Ammonia (R04125, EC 2.1.2.10). Catalysed by glycine cleavage system T protein (aminomethyltransferase): B1R94_10960.
  5,10-Methylenetetrahydrofolate <=> Tetrahydrofolate. 5,10-Methylenetetrahydrofolate + dUMP + NADPH + H+ <=> Tetrahydrofolate + dTMP + NADP+ (R06613, EC 2.1.1.148). Catalysed by thymidylate synthase (FAD): thyX (B1R94_17555).
  5,10-Methenyltetrahydrofolate => Folinic acid. Folinic acid <=> 5,10-Methenyltetrahydrofolate + H2O (R02300, EC 2.1.2.10). Catalysed by glycine cleavage system T protein (aminomethyltransferase): B1R94_10960.
  10-Formyltetrahydrofolate => Tetrahydrofolate. 10-Formyltetrahydrofolate + H2O <=> Formate + Tetrahydrofolate (R00944, EC 3.5.1.10). Catalysed by formyltetrahydrofolate deformylase: B1R94_06805.

Other genes on the map
  B1R94_13870: glycine dehydrogenase (aminomethyl-transferring) [K00281; EC 1.4.4.2]
  B1R94_03765: dihydrolipoyl dehydrogenase [K00382; EC 1.8.1.4]
  B1R94_28905: dihydrolipoyl dehydrogenase [K00382; EC 1.8.1.4]
  B1R94_13895: glycine cleavage system protein H [K02437]

Modules complete in this genome
  Glycine cleavage system (M00621)
